L-serine biosynthesis in Anaerotruncus massiliensis (ex Liu et al. 2021)

Class: Amino-acid biosynthesis. Proteins placed by automatic annotation (unreviewed entries).

Sub-pathway: L-serine from 3-phospho-D-glycerate
Step 2 of 3: phosphoserine transaminase (EC 2.6.1.52). Genes: serC (D4A47_09285, A0A498CLJ1)
  O-phospho-L-serine + 2-oxoglutarate = 3-phosphooxypyruvate + L-glutamate [RHEA:14329]
  4-(phosphooxy)-L-threonine + 2-oxoglutarate = (R)-3-hydroxy-2-oxo-4-phosphooxybutanoate + L-glutamate [RHEA:16573]
